Omega-3 fatty acid metabolism in Camelus dromedarius
Subsystem of 9838 (GEMsforTrophicLevels), a genome-scale metabolic model of Camelus dromedarius. It holds 75 reactions and 51 genes.

- H+ + linolenoyl-CoA + NADPH + O2 => (6Z,9Z,12Z,15Z)-octadecatetraenoyl-CoA + 2 H2O + NADP+ in the cytosol. HMR 2472 (EC 1.14.19.-), encoded by FADS2 or FADS1 or ENSCDRG00005019464.
- (6Z,9Z,12Z,15Z)-octadecatetraenoyl-CoA + H+ + malonyl-CoA => 3-keto-eicosa-8,11,14,17-all-cis-tetraenoyl-CoA + CO2 + CoA in the cytosol. HMR_2475 (EC 2.3.1.199), encoded by ELOVL7 or ELOVL4 or ELOVL1 or ELOVL6 or ELOVL5 or ELOVL2 or ELOVL3. PMID 10970790.
- 3-keto-eicosa-8,11,14,17-all-cis-tetraenoyl-CoA + H+ + NADPH => 3(S)-hydroxy-all-cis-8,11,14,17-eicosatetraenoyl-CoA + NADP+ in the cytosol. HMR_2478 (EC 1.1.1.330), encoded by HSD17B12. PMID 10970790.
- 3(S)-hydroxy-all-cis-8,11,14,17-eicosatetraenoyl-CoA => eicosa-(2E,8Z,11Z,14Z,17Z)-pentaenoyl-CoA + H2O in the cytosol. HMR_2480 (EC 4.2.1.134), encoded by HACD4 or HACD3 or ENSCDRG00005003641 or HACD2 or HACD1. PMID 10970790.
- eicosa-(2E,8Z,11Z,14Z,17Z)-pentaenoyl-CoA + H+ + NADPH => (8Z,11Z,14Z,17Z)-eicosatetraenoyl-CoA + NADP+ in the cytosol. HMR_2482 (EC 1.3.1.93), encoded by TECR or TECRL. PMID 10970790.
- (8Z,11Z,14Z,17Z)-eicosatetraenoyl-CoA + H+ + NADPH + O2 => (5Z,8Z,11Z,14Z,17Z)-eicosapentaenoyl-CoA + 2 H2O + NADP+ in the cytosol. HMR 2484 (EC 1.14.19.-), encoded by FADS2 or FADS1 or ENSCDRG00005019464.
- (5Z,8Z,11Z,14Z,17Z)-eicosapentaenoyl-CoA + H+ + malonyl-CoA => 3-oxo-docosa-7,10,13,16,19-all-cis-pentaenoyl-CoA + CO2 + CoA in the cytosol. HMR_2486 (EC 2.3.1.199), encoded by ELOVL7 or ELOVL4 or ELOVL1 or ELOVL6 or ELOVL5 or ELOVL2 or ELOVL3. PMID 10970790.
- 3-oxo-docosa-7,10,13,16,19-all-cis-pentaenoyl-CoA + H+ + NADPH => 3(S)-hydroxy-docosa-7,10,13,16,19-all-cis-pentaenoyl-CoA + NADP+ in the cytosol. HMR_2489 (EC 1.1.1.330), encoded by HSD17B12. PMID 10970790.
- 3(S)-hydroxy-docosa-7,10,13,16,19-all-cis-pentaenoyl-CoA => 2-trans-7,10,13,16,19-all-cis-docosahexaenoyl-CoA + H2O in the cytosol. HMR_2491 (EC 4.2.1.134), encoded by HACD4 or HACD3 or ENSCDRG00005003641 or HACD2 or HACD1. PMID 10970790.
- 2-trans-7,10,13,16,19-all-cis-docosahexaenoyl-CoA + H+ + NADPH => (7Z,10Z,13Z,16Z,19Z)-docosapentaenoyl-CoA + NADP+ in the cytosol. HMR_2493 (EC 1.3.1.93), encoded by TECR or TECRL. PMID 10970790.
- (7Z,10Z,13Z,16Z,19Z)-docosapentaenoyl-CoA + H+ + NADPH + O2 => (4Z,7Z,10Z,13Z,16Z,19Z)-docosahexaenoyl-CoA + 2 H2O + NADP+ in the cytosol. HMR 2495, no gene assigned.
- (7Z,10Z,13Z,16Z,19Z)-docosapentaenoyl-CoA + H+ + malonyl-CoA => 3-oxo-tetracosa-9,12,15,18,21-all-cis-pentaenoyl-CoA + CO2 + CoA in the cytosol. HMR_2497 (EC 2.3.1.199), encoded by ELOVL7 or ELOVL4 or ELOVL1 or ELOVL6 or ELOVL5 or ELOVL2 or ELOVL3. PMID 10970790.
- 3-oxo-tetracosa-9,12,15,18,21-all-cis-pentaenoyl-CoA + H+ + NADPH => 3(S)-hydroxy-tetracosa-9,12,15,18,21-all-cis-pentaenoyl-CoA + NADP+ in the cytosol. HMR_2499 (EC 1.1.1.330), encoded by HSD17B12. PMID 10970790.
- 3(S)-hydroxy-tetracosa-9,12,15,18,21-all-cis-pentaenoyl-CoA => 2-trans-9,12,15,18,21-all-cis-tetracosahexaenoyl-CoA + H2O in the cytosol. HMR_2501 (EC 4.2.1.134), encoded by HACD4 or HACD3 or ENSCDRG00005003641 or HACD2 or HACD1. PMID 10970790.
- 2-trans-9,12,15,18,21-all-cis-tetracosahexaenoyl-CoA + H+ + NADPH => (9Z,12Z,15Z,18Z,21Z)-tetracosapentaenoyl-CoA + NADP+ in the cytosol. HMR_2503 (EC 1.3.1.93), encoded by TECR or TECRL. PMID 10970790.
- (9Z,12Z,15Z,18Z,21Z)-tetracosapentaenoyl-CoA + H+ + NADH + O2 => (6Z,9Z,12Z,15Z,18Z,21Z)-tetracosahexaenoyl-CoA + 2 H2O + NAD+ in the cytosol. HMR_2505 (EC 1.14.19.3), encoded by FADS2 or FADS1 or ENSCDRG00005019464.
- (8Z,11Z,14Z,17Z)-eicosatetraenoyl-CoA + H+ + malonyl-CoA => 3-oxo-docosa-10,13,16,19-all-cis-tetraenoyl-CoA + CO2 + CoA in the cytosol. HMR_2515 (EC 2.3.1.199), encoded by ELOVL7 or ELOVL4 or ELOVL1 or ELOVL6 or ELOVL5 or ELOVL2 or ELOVL3. PMID 10970790.
- 3-oxo-docosa-10,13,16,19-all-cis-tetraenoyl-CoA + H+ + NADPH => 3(S)-hydroxy-docosa-10,13,16,19-all-cis-tetraenoyl-CoA + NADP+ in the cytosol. HMR_2516 (EC 1.1.1.330), encoded by HSD17B12. PMID 10970790.
- 3(S)-hydroxy-docosa-10,13,16,19-all-cis-tetraenoyl-CoA => H2O + trans,cis,cis,cis,cis-2,10,13,16,19-docosapentaenoyl-CoA in the cytosol. HMR_2518 (EC 4.2.1.134), encoded by HACD4 or HACD3 or ENSCDRG00005003641 or HACD2 or HACD1. PMID 10970790.
- H+ + NADPH + trans,cis,cis,cis,cis-2,10,13,16,19-docosapentaenoyl-CoA => 10,13,16,19-docosatetraenoyl-CoA + NADP+ in the cytosol. HMR_2520 (EC 1.3.1.93), encoded by TECR or TECRL. PMID 10970790.
- 10,13,16,19-docosatetraenoyl-CoA + H+ + malonyl-CoA => 3-oxo-tetracosa-12,15,18,21-all-cis-tetraenoyl-CoA + CO2 + CoA in the cytosol. HMR_2522 (EC 2.3.1.199), encoded by ELOVL7 or ELOVL4 or ELOVL1 or ELOVL6 or ELOVL5 or ELOVL2 or ELOVL3. PMID 10970790.
- 3-oxo-tetracosa-12,15,18,21-all-cis-tetraenoyl-CoA + H+ + NADPH => 3(S)-hydroxy-tetracosa-12,15,18,21-all-cis-tetraenoyl-CoA + NADP+ in the cytosol. HMR_2524 (EC 1.1.1.330), encoded by HSD17B12. PMID 10970790.
- 3(S)-hydroxy-tetracosa-12,15,18,21-all-cis-tetraenoyl-CoA => H2O + trans,cis,cis,cis,cis-2,12,15,18,21-tetracosapentaenoyl-CoA in the cytosol. HMR_2526 (EC 4.2.1.134), encoded by HACD4 or HACD3 or ENSCDRG00005003641 or HACD2 or HACD1. PMID 10970790.
- H+ + NADPH + trans,cis,cis,cis,cis-2,12,15,18,21-tetracosapentaenoyl-CoA => 12,15,18,21-tetracosatetraenoyl-CoA + NADP+ in the cytosol. HMR_2528 (EC 1.3.1.93), encoded by TECR or TECRL. PMID 10970790.
- (6Z,9Z,12Z,15Z,18Z,21Z)-tetracosahexaenoyl-CoA + O2 => delta2-THA-CoA + H2O2 in the peroxisome. HMR_2510 (EC 1.3.3.6), encoded by ACOX3 or ACOX1. PMID 11734209.
- delta2-THA-CoA + H2O => 3-hydroxy-THA-CoA in the peroxisome. HMR_2511 (EC 4.2.1.17), encoded by EHHADH and HADHA and ECI2. PMID 11734209.
- 3-hydroxy-THA-CoA + NAD+ => 3-keto-THA-CoA + H+ + NADH in the peroxisome. HMR_2512 (EC 1.1.1.35, 1.1.1.211), encoded by EHHADH and HSD17B4 and ACAA1. PMID 11734209.
- 3-keto-THA-CoA + CoA => (4Z,7Z,10Z,13Z,16Z,19Z)-docosahexaenoyl-CoA + acetyl-CoA in the peroxisome. HMR_2513 (EC 2.3.1.16), encoded by MYO5B and ACAA1. PMID 11734209.
- H+ + linolenoyl-CoA + malonyl-CoA => 3-oxoeicosa-cis,cis,cis-11,14,17-trienoyl-CoA + CO2 + CoA in the cytosol. Very-Long-Chain 3-Oxoacyl Coenzyme A Synthase (EC 2.3.1.199), encoded by ELOVL7 or ELOVL4 or ELOVL1 or ELOVL6 or ELOVL5 or ELOVL2 or ELOVL3. PMID 10970790.
- 3-oxoeicosa-cis,cis,cis-11,14,17-trienoyl-CoA + H+ + NADPH => (3S)-hydroxy-eicosa-cis,cis,cis-11,14,17-trienoyl-CoA + NADP+ in the cytosol. Very-Long-Chain 3-Oxoacyl Coenzyme A Reductase (EC 1.1.1.330), encoded by HSD17B12. PMID 10970790.
- (3S)-hydroxy-eicosa-cis,cis,cis-11,14,17-trienoyl-CoA => H2O + trans,cis,cis,cis-2,11,14,17-eicosatetraenoyl-CoA in the cytosol. Very-Long-Chain (3R)-3-Hydroxyacyl Coenzyme A Dehydratase (EC 4.2.1.134), encoded by HACD4 or HACD3 or ENSCDRG00005003641 or HACD2 or HACD1. PMID 10970790.
- H+ + NADPH + trans,cis,cis,cis-2,11,14,17-eicosatetraenoyl-CoA => (11Z,14Z,17Z)-eicosatrienoyl-CoA + NADP+ in the cytosol. Very-Long-Chain Enoyl Coenzyme A Reductase (EC 1.3.1.93), encoded by TECR or TECRL. PMID 10970790.
- (11Z,14Z,17Z)-eicosatrienoyl-CoA + H+ + malonyl-CoA => 3-oxo-docosa-13,16,19-all-cis-trienoyl-CoA + CO2 + CoA in the cytosol. Very-Long-Chain 3-Oxoacyl Coenzyme A Synthase (EC 2.3.1.199), encoded by ELOVL7 or ELOVL4 or ELOVL1 or ELOVL6 or ELOVL5 or ELOVL2 or ELOVL3. PMID 10970790.
- 3-oxo-docosa-13,16,19-all-cis-trienoyl-CoA + H+ + NADPH => 3(S)-hydroxy-docosa-13,16,19-all-cis-trienoyl-CoA + NADP+ in the cytosol. Very-Long-Chain 3-Oxoacyl Coenzyme A Reductase (EC 1.1.1.330), encoded by HSD17B12. PMID 10970790.
- 3(S)-hydroxy-docosa-13,16,19-all-cis-trienoyl-CoA => H2O + trans,cis,cis,cis-2,13,16,19-docosatetraenoyl-CoA in the cytosol. Very-Long-Chain (3R)-3-Hydroxyacyl Coenzyme A Dehydratase (EC 4.2.1.134), encoded by HACD4 or HACD3 or ENSCDRG00005003641 or HACD2 or HACD1. PMID 10970790.
- H+ + NADPH + trans,cis,cis,cis-2,13,16,19-docosatetraenoyl-CoA => 13,16,19-docosatrienoyl-CoA + NADP+ in the cytosol. Very-Long-Chain Enoyl Coenzyme A Reductase (EC 1.3.1.93), encoded by TECR or TECRL. PMID 10970790.
- EPA + O2 => 5(S)-HpEPE in the cytosol. HMR_2544 (EC 1.13.11.34), encoded by ALOX5. PMID 10617998.
- 5(S)-HEPE + H2O <=> 5(S)-HpEPE + 2 H+ in the cytosol. HMR_2545, no gene assigned. PMID 6330066.
- 5(S)-HpEPE <=> H2O + leukotriene A5 in the cytosol. HMR_2549, no gene assigned. PMID 8847485.
- H2O + leukotriene A5 => 5,12-dihydroxy-(6E)-LTB5 in the cytosol. HMR_2550, no gene assigned. PMID 8847485.
- H2O + leukotriene A5 <=> leukotriene B5 in the cytosol. HMR_2551 (EC 3.3.2.6), encoded by LTA4H. PMID 6330066, 6096400.
- H+ + leukotriene B5 + NADPH + O2 => 20-hydroxy-LTB5 + H2O + NADP+ in the cytosol. HMR_2553 (EC 1.14.13.30), encoded by ENSCDRG00005021565 or ENSCDRG00005021568 or ENSCDRG00005021576 or ENSCDRG00005021579 or ENSCDRG00005021586 or ENSCDRG00005021598. PMID 8847485.
- GSH + leukotriene A5 <=> leukotriene C5 in the cytosol. HMR_2552 (EC 4.4.1.20), encoded by LTC4S. PMID 6096400, 6330066.
- H2O + leukotriene C5 <=> glutamate + leukotriene D5 in the cytosol. HMR_2556 (EC 2.3.2.2), encoded by GGT6 or GGT7 or GGT5 or GGT1. PMID 6096400, 6330066.
- 5(S)-HEPE + NADP+ <=> 5-oxo-EPE + H+ + NADPH in the cytosol. HMR_2546 (EC 1.1.1.184), encoded by LOC105089844 or ENSCDRG00005003078 or CBR3 or LOC105102407. PMID 8847485.
- 5(S)-HEPE + NADP+ <=> 5-oxo-EPE + H+ + NADPH in the peroxisome. HMR_2548 (EC 1.1.1.184), encoded by LOC105089844 or ENSCDRG00005003078 or CBR3 or LOC105102407. PMID 8847485.
- H+ + leukotriene B5 + NADPH + O2 => 20-hydroxy-LTB5 + H2O + NADP+ in the endoplasmic reticulum. HMR_2555 (EC 1.14.13.30), encoded by ENSCDRG00005021565 or ENSCDRG00005021568 or ENSCDRG00005021576 or ENSCDRG00005021579 or ENSCDRG00005021586 or ENSCDRG00005021598. PMID 8847485.
- EPA + O2 => 15(R)-HpEPE in the cytosol. HMR_2557 (EC 1.14.99.1), encoded by PTGS1 or PTGS2. PMID 11034610.
- 15(R)-HpEPE => 15(S)-HpEPE in the cytosol. HMR 2558, no gene assigned.
- 15(S)-HEPE + H2O <=> 15(S)-HpEPE + 2 H+ in the cytosol. HMR_2559, no gene assigned. PMID 11034610.
- 15(R)-HEPE + H2O <=> 15(R)-HpEPE + 2 H+ in the cytosol. HMR 2560, no gene assigned.
- 15(R)-HEPE + O2 => 5(S),6(S)-epoxy-15(R)-HEPE + H2O in the cytosol. HMR_2561 (EC 1.13.11.34), encoded by ALOX5.
- 5(S),6(S)-epoxy-15(R)-HEPE + H2O => 15-epi-lipoxin B5 in the cytosol. HMR_2562 (EC 3.3.2.9, 3.3.2.10), encoded by EPHX2 or EPHX1. PMID 11034610.
- 5(S),6(S)-epoxy-15(R)-HEPE + H2O => 15-epi-lipoxin A5 in the cytosol. HMR_2563 (EC 3.3.2.9, 3.3.2.10), encoded by EPHX2 or EPHX1. PMID 11034610.
- EPA + O2 => 5(S)-HpEPE in the nucleus. HMR_2565 (EC 1.13.11.34), encoded by ALOX5. PMID 10617998.
- EPA + O2 => 15(R)-HpEPE in the nucleus. HMR_2566 (EC 1.14.99.1), encoded by PTGS1 or PTGS2. PMID 11034610.
- 15(R)-HEPE + H2O <=> 15(R)-HpEPE + 2 H+ in the nucleus. HMR_2567, no gene assigned.
- 15(R)-HEPE + O2 => 5(S),6(S)-epoxy-15(R)-HEPE + H2O in the nucleus. HMR_2568 (EC 1.13.11.34), encoded by ALOX5. PMID 11034610.
- EPA + O2 => 15(R)-HpEPE in the endoplasmic reticulum. HMR_2570 (EC 1.14.99.1), encoded by PTGS1 or PTGS2. PMID 11034610.
- 15(R)-HEPE + H2O <=> 15(R)-HpEPE + 2 H+ in the endoplasmic reticulum. HMR 2571, no gene assigned.
- 15(R)-HEPE + O2 => 5(S),6(S)-epoxy-15(R)-HEPE + H2O in the endoplasmic reticulum. HMR_2572 (EC 1.13.11.34), encoded by ALOX5. PMID 11034610.
- 5(S),6(S)-epoxy-15(R)-HEPE + H2O => 15-epi-lipoxin A5 in the endoplasmic reticulum. HMR_2573 (EC 3.3.2.9, 3.3.2.10), encoded by EPHX2 or EPHX1. PMID 11034610.
- 5(S),6(S)-epoxy-15(R)-HEPE + H2O => 15-epi-lipoxin B5 in the endoplasmic reticulum. HMR_2574 (EC 3.3.2.9, 3.3.2.10), encoded by EPHX2 or EPHX1. PMID 11034610.
- EPA + O2 => 15(R)-HpEPE in the peroxisome. HMR_2576 (EC 1.14.99.1), encoded by PTGS1 or PTGS2. PMID 11034610.
- 15(R)-HEPE + H2O <=> 15(R)-HpEPE + 2 H+ in the peroxisome. HMR_2577, no gene assigned.
- 15(R)-HEPE + O2 => 5(S),6(S)-epoxy-15(R)-HEPE + H2O in the peroxisome. HMR_2578 (EC 1.13.11.34), encoded by ALOX5.
- 5(S),6(S)-epoxy-15(R)-HEPE + H2O => 15-epi-lipoxin A5 in the peroxisome. HMR_2579 (EC 3.3.2.9, 3.3.2.10), encoded by EPHX2 or EPHX1. PMID 11034610.
- 5(S),6(S)-epoxy-15(R)-HEPE + H2O => 15-epi-lipoxin B5 in the peroxisome. HMR_2580 (EC 3.3.2.9, 3.3.2.10), encoded by EPHX2 or EPHX1. PMID 11034610.
- EPA + H+ + NADPH + 2 O2 => H2O + NADP+ + PGH3 in the cytosol. Prostaglandin-Endoperoxide Synthase (EC 1.14.99.1), encoded by PTGS1 or TBCB or PTGS2.
- PGH3 <=> prostaglandin E3 in the cytosol. HMR_2583 (EC 5.3.99.3), encoded by PTGES or PTGES3 or PTGES2. PMID 12234478.
- EPA + H+ + NADPH + 2 O2 => H2O + NADP+ + PGH3 in the nucleus. HMR_2582 (EC 1.14.99.1), encoded by PTGS1 or TBCB or PTGS2.
- PGH3 <=> prostaglandin E3 in the nucleus. HMR_2584 (EC 5.3.99.3), encoded by PTGES or PTGES3 or PTGES2. PMID 12234478.
- (18R)-HEPE + O2 => 5,6-epoxy,(18R)-HEPE + H2O in the cytosol. HMR_2586 (EC 1.13.11.34), encoded by ALOX5.
- 5,12,18R-TriHEPE <=> 5,6-epoxy,(18R)-HEPE + H2O in the cytosol. HMR_2587, no gene assigned. PMID 11034610.
- (18R)-hydroxy-(5Z,8Z,11Z,14Z,16E)-eicosapentaenoic acid + O2 <=> 5,6-epoxy,(18R)-HEPE + H2O in the cytosol. HMR_2588 (EC 1.13.11.34), encoded by ALOX5. PMID 11034610.

Genes: FADS2, FADS1, ENSCDRG00005019464, ELOVL7, ELOVL4, ELOVL1, ELOVL6, ELOVL5, ELOVL2, ELOVL3, HSD17B12, HACD4, HACD3, ENSCDRG00005003641, HACD2, HACD1, TECR, TECRL, ACOX3, ACOX1, EHHADH, HADHA, ECI2, HSD17B4, ACAA1, MYO5B, ALOX5, LOC105089844, ENSCDRG00005003078, CBR3, LOC105102407, LTA4H, LTC4S, ENSCDRG00005021565, ENSCDRG00005021568, ENSCDRG00005021576, ENSCDRG00005021579, ENSCDRG00005021586, ENSCDRG00005021598, GGT6, GGT7, GGT5, GGT1, PTGS1, PTGS2, EPHX2, EPHX1, TBCB, PTGES, PTGES3, PTGES2